Nitrate reduction (assimilation) in Mariniflexile fucanivorans

Class: Nitrogen metabolism. Proteins placed by automatic annotation (unreviewed entries).

Member: nitrite reductase (cytochrome; ammonia-forming) (EC 1.7.2.2). Genes: nrfA (EV196_102277, A0A4V2QEE5)
  6 Fe(III)-[cytochrome c] + NH4(+) + 2 H2O = 6 Fe(II)-[cytochrome c] + nitrite + 8 H(+) [RHEA:13089]
Other members. Genes: EV196_102156 (A0A4R1RMT7)
